RNA polymerase - Brevibacterium spongiae
KEGG pathway bspo03020
Organism: Brevibacterium spongiae (Prokaryotes > Bacteria > Actinomycetota > Brevibacterium)
The steps and any description are KEGG's general ones. This genome's genes are matched to them by orthology.
Class: Genetic Information Processing > Transcription

[Genes]
rpoB (L1F31_05895): DNA-directed RNA polymerase subunit beta [K03043; EC 2.7.7.6]
L1F31_05900: DNA-directed RNA polymerase subunit beta' [K03046; EC 2.7.7.6]
L1F31_06120: DNA-directed RNA polymerase subunit alpha [K03040; EC 2.7.7.6]
rpoZ (L1F31_10115): DNA-directed RNA polymerase subunit omega [K03060; EC 2.7.7.6]
